Sulfur relay system - Corynebacterium macginleyi
KEGG pathway cmf04122
Organism: Corynebacterium macginleyi (Prokaryotes > Bacteria > Actinomycetota > Corynebacterium)
Derived from the reference map by orthology, which does not show that the pathway is active here.
Class: Genetic Information Processing > Folding, sorting and degradation

Ubiquitin and ubiquitin-like proteins (Ubls) are signalling messengers that control many cellular functions, such as cell proliferation, apoptosis, and DNA repair. It is suggested that Ub-protein modification evolved from prokaryotic sulfurtransfer systems. Molybdenum cofactor (Moco) and thiamin are sulfur-containing cofactors whose biosynthesis includes a key sulfur transfer step that uses unique sulfur carrier proteins, MoaD and ThiS. Ubiquitin, MoaD, and ThiS are all structurally related proteins whose C-termini are activated through adenylation by homologous E1-like enzymes. s2T biosynthesis may share similar chemistry with Moco and thiamin synthesis. In Saccharomyces cerevisiae, Urm1 and Uba4 function as part of a ubl protein conjugation system, though they have sequence homology to bacterial sulfur-transfer enzymes and the ability to function in sulfur transfer.

Interactions and regulation (reference wiring, genes placed by orthology)
* GWO64_007125 [iscS] activates GWO64_009740 [TST]/GWO64_010880 [TST].
* GWO64_000785 [moaD] binds GWO64_000765 [moeZR]/GWO64_006585 [moeZR].
* GWO64_000785 [moaD] activates GWO64_000770 [MOCS2B].
* GWO64_007125 [iscS] activates GWO64_000765 [moeZR]/GWO64_006585 [moeZR].

Genes
* GWO64_007125: cysteine desulfurase [K04487; EC 2.8.1.7]
* GWO64_009740: sulfurtransferase [K01011; EC 2.8.1.1, 2.8.1.2]
* GWO64_010880: sulfurtransferase [K01011; EC 2.8.1.1, 2.8.1.2]
* mnmA (GWO64_007105): tRNA 2-thiouridine(34) synthase MnmA [K00566; EC 2.8.1.13]
* GWO64_000770: molybdenum cofactor biosynthesis protein MoaE [K03635; EC 2.8.1.12]
* moaA (GWO64_007250): GTP 3',8-cyclase MoaA [K03639; EC 4.1.99.22]
* GWO64_000785: MoaD/ThiS family protein [K03636]
* GWO64_000765: ThiF family adenylyltransferase [K21147; EC 2.7.7.80, 2.7.7.-, 2.8.1.11, 2.8.1.-]
* GWO64_006585: ThiF family adenylyltransferase [K21147; EC 2.7.7.80, 2.7.7.-, 2.8.1.11, 2.8.1.-]
* moaC (GWO64_007260): cyclic pyranopterin monophosphate synthase MoaC [K03637; EC 4.6.1.17]
* thiS (GWO64_006575): sulfur carrier protein ThiS [K03154]
